# Photosynthesis > photophosphorylation > photosystem II > photosynthetic acclimation > acclimation factor activities > acclimation factor (APE)

Organism: Fragaria vesca
Source: MapMan bin assignment (PLAZA 5.0)

Genes assigned to this bin (1):
- FvH4_6g45340

Identifier: 1.1.1.5.5.2
Parent bin: Photosynthesis > photophosphorylation > photosystem II > photosynthetic acclimation > acclimation factor activities
